Organism: Actinomadura pelletieri DSM 43383. Proteins placed by automatic annotation (unreviewed entries).

Sub-pathway: sulfite from sulfate
Step 2 of 3: adenylyl-sulfate kinase (EC 2.7.1.25). Genes: cysC (BZB76_4875, A0A495QIS9)
  adenosine 5'-phosphosulfate + ATP = 3'-phosphoadenylyl sulfate + ADP + H(+) [RHEA:24152]

Pathway: hydrogen sulfide biosynthesis (sulfur metabolism) in Actinomadura pelletieri DSM 43383.
